Organism: Rhizopogon vinicolor AM-OR11-026. Proteins placed by automatic annotation (unreviewed entries).

Member: adenylyl-sulfate kinase (EC 2.7.1.25); sulfate adenylyltransferase (EC 2.7.7.4). Genes: MET3 (K503DRAFT_695138, A0A1B7MV26)
  adenosine 5'-phosphosulfate + ATP = 3'-phosphoadenylyl sulfate + ADP + H(+) [RHEA:24152]
  sulfate + ATP + H(+) = adenosine 5'-phosphosulfate + diphosphate [RHEA:18133]

Pathway: sulfate assimilation (sulfur metabolism) in Rhizopogon vinicolor AM-OR11-026.
